Organism: Triatoma infestans. Proteins placed by automatic annotation (unreviewed entries).

Sub-pathway: acetoacetate and fumarate from L-phenylalanine
Step 1 of 6: phenylalanine 4-monooxygenase (EC 1.14.16.1). Genes: A0A023F9Q5
  (6R)-L-erythro-5,6,7,8-tetrahydrobiopterin + L-phenylalanine + O2 = (4aS,6R)-4a-hydroxy-L-erythro-5,6,7,8-tetrahydrobiopterin + L-tyrosine [RHEA:20273]
Step 4 of 6: homogentisate 1,2-dioxygenase (EC 1.13.11.5). Genes: A0A023F839
  homogentisate + O2 = 4-maleylacetoacetate + H(+) [RHEA:15449]
Step 5 of 6: maleylacetoacetate isomerase (EC 5.2.1.2); glutathione transferase (EC 2.5.1.18). Genes: A0A023FAZ9
  4-maleylacetoacetate = 4-fumarylacetoacetate [RHEA:14817]
  RX + glutathione = an S-substituted glutathione + a halide anion + H(+) [RHEA:16437]
Step 6 of 6: fumarylacetoacetase (EC 3.7.1.2). Genes: A0A023F8G7
  4-fumarylacetoacetate + H2O = acetoacetate + fumarate + H(+) [RHEA:10244]

Pathway: L-phenylalanine degradation (amino-acid degradation) in Triatoma infestans.
